# Citrate cycle (TCA cycle) - Candidatus Liberibacter americanus
KEGG pathway lar00020
Organism: Candidatus Liberibacter americanus (Prokaryotes > Bacteria > Alphaproteobacteria > Liberibacter)
The steps and any description are KEGG's general ones. This genome's genes are matched to them by orthology.
Class: Metabolism > Carbohydrate metabolism

The citrate cycle (TCA cycle, Krebs cycle) is an important aerobic pathway for the final steps of the oxidation of carbohydrates and fatty acids. The cycle starts with acetyl-CoA, the activated form of acetate, derived from glycolysis and pyruvate oxidation for carbohydrates and from beta oxidation of fatty acids. The two-carbon acetyl group in acetyl-CoA is transferred to the four-carbon compound of oxaloacetate to form the six-carbon compound of citrate. In a series of reactions two carbons in citrate are oxidized to CO2 and the reaction pathway supplies NADH for use in the oxidative phosphorylation and other metabolic processes. The pathway also supplies important precursor metabolites including 2-oxoglutarate. At the end of the cycle the remaining four-carbon part is transformed back to oxaloacetate. According to the genome sequence data, many organisms seem to lack genes for the full cycle, but contain genes for specific segments.

## Citrate cycle (TCA cycle, Krebs cycle) (module M00009, complete in this genome)
1. Acetyl-CoA + Oxaloacetate <=> Citrate. Citrate + CoA <=> Acetyl-CoA + H2O + Oxaloacetate (R00351, EC 2.3.3.1). Catalysed by citrate synthase: gltA (lam_324).
2. Citrate <=> Isocitrate. Citrate <=> cis-Aconitate + H2O (R01325, EC 4.2.1.3). Catalysed by aconitate hydratase: acnA (lam_078). Then: Isocitrate <=> cis-Aconitate + H2O (R01900, EC 4.2.1.3). Catalysed by aconitate hydratase: acnA. Alternatively: Citrate <=> Isocitrate (R01324, EC 4.2.1.3). Catalysed by aconitate hydratase: acnA.
3. Isocitrate => 2-Oxoglutarate. Isocitrate + NADP+ <=> Oxalosuccinate + NADPH + H+ (R01899, EC 1.1.1.42). Catalysed by isocitrate dehydrogenase: icd (lam_832). Then: Oxalosuccinate <=> 2-Oxoglutarate + CO2 (R00268, EC 1.1.1.42). Catalysed by isocitrate dehydrogenase: icd. Alternatively: Isocitrate + NADP+ <=> 2-Oxoglutarate + CO2 + NADPH + H+ (R00267, EC 1.1.1.42). Catalysed by isocitrate dehydrogenase: icd.
4. 2-Oxoglutarate + Enzyme N6-(lipoyl)lysine => [Dihydrolipoyllysine-residue succinyltransferase] S-succinyldihydrolipoyllysine. 2-Oxoglutarate + Thiamin diphosphate <=> 3-Carboxy-1-hydroxypropyl-ThPP + CO2 (R00621, EC 1.2.4.2). Catalysed by 2-oxoglutarate dehydrogenase E1 component: sucA (lam_770). Then: 3-Carboxy-1-hydroxypropyl-ThPP + Enzyme N6-(lipoyl)lysine <=> [Dihydrolipoyllysine-residue succinyltransferase] S-succinyldihydrolipoyllysine + Thiamin diphosphate (R03316, EC 1.2.4.2). Catalysed by 2-oxoglutarate dehydrogenase E1 component: sucA. Alternatively: 2-Oxoglutarate + Enzyme N6-(lipoyl)lysine <=> [Dihydrolipoyllysine-residue succinyltransferase] S-succinyldihydrolipoyllysine + CO2 (R01700, EC 1.2.4.2). Catalysed by 2-oxoglutarate dehydrogenase E1 component: sucA.
5. [Dihydrolipoyllysine-residue succinyltransferase] S-succinyldihydrolipoyllysine <=> Succinyl-CoA + Enzyme N6-(dihydrolipoyl)lysine. Succinyl-CoA + Enzyme N6-(dihydrolipoyl)lysine <=> CoA + [Dihydrolipoyllysine-residue succinyltransferase] S-succinyldihydrolipoyllysine (R02570, EC 2.3.1.61). Catalysed by 2-oxoglutarate dehydrogenase E2 component (dihydrolipoamide succinyltransferase): aceF (lam_769).
6. Enzyme N6-(dihydrolipoyl)lysine <=> Enzyme N6-(lipoyl)lysine. Enzyme N6-(dihydrolipoyl)lysine + NAD+ <=> Enzyme N6-(lipoyl)lysine + NADH + H+ (R07618, EC 1.8.1.4). Catalysed by dihydrolipoyl dehydrogenase: lpd (lam_317), lpd (lam_768).
7. Succinyl-CoA <=> Succinate. ATP + Succinate + CoA <=> ADP + Orthophosphate + Succinyl-CoA (R00405, EC 6.2.1.5). Catalysed by succinyl-CoA synthetase alpha subunit: sucD (lam_771); succinyl-CoA synthetase beta subunit: sucC (lam_772).
8. Succinate <=> Fumarate. Quinone + Succinate <=> Hydroquinone + Fumarate (R02164, EC 1.3.5.1). Catalysed by succinate dehydrogenase flavoprotein subunit: sdhA (lam_777); succinate dehydrogenase iron-sulfur subunit: frdB (lam_776); succinate dehydrogenase cytochrome b subunit: sdhC (lam_779); succinate dehydrogenase membrane anchor subunit: sdhD (lam_778).
9. Fumarate <=> (S)-Malate. (S)-Malate <=> Fumarate + H2O (R01082, EC 4.2.1.2). Catalysed by fumarate hydratase, class II: fumC (lam_443).
10. (S)-Malate <=> Oxaloacetate. (S)-Malate + NAD+ <=> Oxaloacetate + NADH + H+ (R00342, EC 1.1.1.37). Catalysed by malate dehydrogenase: mdh (lam_773).

## Pyruvate oxidation, pyruvate => acetyl-CoA (module M00307, complete in this genome)
1. Pyruvate + Thiamin diphosphate => 2-(alpha-Hydroxyethyl)thiamine diphosphate. Pyruvate + Thiamin diphosphate <=> 2-(alpha-Hydroxyethyl)thiamine diphosphate + CO2 (R00014, EC 1.2.4.1). Catalysed by pyruvate dehydrogenase E1 component subunit alpha: acoA (lam_320); pyruvate dehydrogenase E1 component subunit beta: acoB (lam_319).
2. 2-(alpha-Hydroxyethyl)thiamine diphosphate + Enzyme N6-(lipoyl)lysine <=> [Dihydrolipoyllysine-residue acetyltransferase] S-acetyldihydrolipoyllysine + Thiamin diphosphate (R03270, EC 1.2.4.1). Catalysed by pyruvate dehydrogenase E1 component subunit alpha: acoA; pyruvate dehydrogenase E1 component subunit beta: acoB.
3. [Dihydrolipoyllysine-residue acetyltransferase] S-acetyldihydrolipoyllysine <=> Acetyl-CoA + Enzyme N6-(dihydrolipoyl)lysine. Acetyl-CoA + Enzyme N6-(dihydrolipoyl)lysine <=> CoA + [Dihydrolipoyllysine-residue acetyltransferase] S-acetyldihydrolipoyllysine (R02569, EC 2.3.1.12). Catalysed by pyruvate dehydrogenase E2 component (dihydrolipoyllysine-residue acetyltransferase): aceF (lam_318).
Alternative to steps 1-3: Pyruvate => Acetyl-CoA. Pyruvate + CoA + NAD+ <=> Acetyl-CoA + CO2 + NADH + H+ (R00209, EC 1.2.1.104). Catalysed by pyruvate dehydrogenase E1 component subunit alpha: acoA; pyruvate dehydrogenase E1 component subunit beta: acoB; dihydrolipoyl dehydrogenase: lpd; pyruvate dehydrogenase E2 component (dihydrolipoyllysine-residue acetyltransferase): aceF.
4. Enzyme N6-(dihydrolipoyl)lysine <=> Enzyme N6-(lipoyl)lysine. Reaction R07618 (lpd), as in step 6 of module M00009.

## Further reactions
Oxaloacetate => Phosphoenolpyruvate. ATP + Oxaloacetate <=> ADP + Phosphoenolpyruvate + CO2 (R00341, EC 4.1.1.49). Catalysed by phosphoenolpyruvate carboxykinase (ATP): pckA (lam_129).

## Compounds on the reference map, across all species
Pyruvate; Acetyl-CoA; 2-Oxoglutarate; Oxaloacetate; Succinate; Thiamin diphosphate; Phosphoenolpyruvate; Succinyl-CoA; Fumarate; (S)-Malate; Citrate; Isocitrate; cis-Aconitate; 2-(alpha-Hydroxyethyl)thiamine diphosphate; Oxalosuccinate; 3-Carboxy-1-hydroxypropyl-ThPP; Enzyme N6-(lipoyl)lysine; Enzyme N6-(dihydrolipoyl)lysine; [Dihydrolipoyllysine-residue succinyltransferase] S-succinyldihydrolipoyllysine; [Dihydrolipoyllysine-residue acetyltransferase] S-acetyldihydrolipoyllysine

## Modules complete in this genome
Citrate cycle, first carbon oxidation, oxaloacetate => 2-oxoglutarate (M00010)
Citrate cycle, second carbon oxidation, 2-oxoglutarate => oxaloacetate (M00011)
Citrate cycle (TCA cycle, Krebs cycle) (M00009)
Pyruvate oxidation, pyruvate => acetyl-CoA (M00307)

## Related pathways
Glycolysis / Gluconeogenesis; Fatty acid biosynthesis; Oxidative phosphorylation; Arginine biosynthesis; Alanine, aspartate and glutamate metabolism; Valine, leucine and isoleucine degradation; D-Amino acid metabolism; Glyoxylate and dicarboxylate metabolism
